Pathway: Selenocompound metabolism - Galendromus occidentalis (western predatory mite)
KEGG pathway goe00450
Organism: Galendromus occidentalis (western predatory mite) (Eukaryotes > Animals > other Arthropods > Chelicerates)
Projected from a reference pathway through KEGG orthologs, so not all of it need apply to this organism.
Class: Metabolism > Metabolism of other amino acids

Reactions
  Hydrogen selenide => Selenophosphoric acid. ATP + Hydrogen selenide + H2O <=> AMP + Selenophosphoric acid + Orthophosphate (R03595, EC 2.7.9.3). Catalysed by selenide, water dikinase: Sps1 (100907338).
  O-Phosphoseryl-tRNA(Sec) + Selenophosphoric acid => L-Selenocysteinyl-tRNA(Sec). O-Phosphoseryl-tRNA(Sec) + Selenophosphoric acid + H2O <=> L-Selenocysteinyl-tRNA(Sec) + 2 Orthophosphate (R08224, EC 2.9.1.2). Catalysed by O-phospho-L-seryl-tRNASec:L-selenocysteinyl-tRNA synthase: SecS (100901722).
  Selenate => Adenylyl selenate. ATP + Selenate <=> Diphosphate + Adenylyl selenate (R04929, EC 2.7.7.4). Catalysed by 3'-phosphoadenosine 5'-phosphosulfate synthase: Papss (100905975).
  Se-Methyl-L-selenocysteine => Methaneselenol. Se-Methyl-L-selenocysteine + H2O <=> Pyruvate + Ammonia + Methaneselenol (R09366, EC 4.4.1.1, 4.4.1.13). Catalysed by kynurenine---oxoglutarate transaminase / cysteine-S-conjugate beta-lyase / glutamine---phenylpyruvate transaminase: Kyat (100899183); cystathionine gamma-lyase: Cth (100905034).
  Se-Methyl-L-selenocysteine => Methylselenopyruvate. Se-Methyl-L-selenocysteine + 4-Methylthio-2-oxobutanoic acid <=> Methylselenopyruvate + L-Methionine (R09373, EC 2.6.1.-). Catalysed by kynurenine---oxoglutarate transaminase / cysteine-S-conjugate beta-lyase / glutamine---phenylpyruvate transaminase: Kyat.
  L-Selenocystathionine => Selenohomocysteine. L-Selenocystathionine + H2O <=> Selenohomocysteine + Ammonia + Pyruvate (R04941, EC 4.4.1.13). Catalysed by kynurenine---oxoglutarate transaminase / cysteine-S-conjugate beta-lyase / glutamine---phenylpyruvate transaminase: Kyat.
  L-Selenomethionine => Methaneselenol. L-Selenomethionine + H2O <=> Methaneselenol + Ammonia + 2-Oxobutanoate (R04770, EC 4.4.1.1). Catalysed by cystathionine gamma-lyase: Cth.
  L-Selenomethionine => Selenomethionyl-tRNA(Met). ATP + L-Selenomethionine + tRNA(Met) <=> AMP + Diphosphate + Selenomethionyl-tRNA(Met) (R04773, EC 6.1.1.10). Catalysed by methionyl-tRNA synthetase: MetRS-m (100908235), MetRS (100908818).
  Selenite => Hydrogen selenide. Hydrogen selenide + 3 NADP+ + 3 H2O <=> Selenite + 3 NADPH + 5 H+ (R03596, EC 1.8.1.9). Catalysed by thioredoxin reductase (NADPH): 100901278.
  Methylselenic acid => Methaneselenol. 2 NADPH + 2 H+ + Methylselenic acid <=> 2 NADP+ + 2 H2O + Methaneselenol (R09372, EC 1.8.1.9). Catalysed by thioredoxin reductase (NADPH): 100901278.

Other genes on the map
  Pstk (100908631)
